Organism: Corynebacterium aquilae DSM 44791. Proteins placed by automatic annotation (unreviewed entries).

Member: purine-nucleoside phosphorylase (EC 2.4.2.1). Genes: CAQU_02615 (A0A1L7CE46)
  a purine 2'-deoxy-D-ribonucleoside + phosphate = a purine nucleobase + 2-deoxy-alpha-D-ribose 1-phosphate [RHEA:36431]

Pathway: purine nucleoside salvage (purine metabolism) in Corynebacterium aquilae DSM 44791.
